Galactose metabolism in Paracoccus aurantiacus

Class: Carbohydrate metabolism. Proteins placed by automatic annotation (unreviewed entries).

Member: UDP-glucose 4-epimerase (EC 5.1.3.2). Genes: galE (FQV27_12835, A0A5C6S0Y7)
  UDP-alpha-D-glucose = UDP-alpha-D-galactose [RHEA:22168]
